L-lysine degradation via saccharopine pathway in Nilaparvata lugens

Class: Amino-acid degradation. Proteins placed by automatic annotation (unreviewed entries).

Other members. Genes: A0A089MUZ6
